Lysine biosynthesis in Brenneria goodwinii FRB141

Genome GCF_002291445.1 (Gammaproteobacteria); 10 of 12 orthologous groups present.

- MetL1, Aspartate kinase (COG0527; EC 2.7.2.4): AWC36_RS17700 (WP_095835078.1, 811 aa), AWC36_RS21710 (WP_048637283.1, 453 aa), AWC36_RS22825 (WP_095835559.1, 819 aa)
  L-aspartate + ATP = 4-phospho-L-aspartate + ADP
- Asd, Aspartate-semialdehyde dehydrogenase (COG0136; EC 1.2.1.11): AWC36_RS03080 (WP_048638074.1, 336 aa), AWC36_RS20745 (WP_048637132.1, 367 aa)
  L-aspartate 4-semialdehyde + phosphate + NADP(+) = 4-phospho-L-aspartate + NADPH + H(+)
- DapA, 4-hydroxy-tetrahydrodipicolinate synthase (COG0329; EC 4.3.3.7): AWC36_RS00380 (WP_095833265.1, 308 aa), AWC36_RS05835 (WP_095833871.1, 301 aa), AWC36_RS06315 (WP_095833927.1, 310 aa), AWC36_RS06400 (WP_095833942.1, 306 aa), AWC36_RS12605 (WP_095834584.1, 292 aa), AWC36_RS23550 (WP_048637535.1, 294 aa)
  L-aspartate 4-semialdehyde + pyruvate = (2S,4S)-4-hydroxy-2,3,4,5-tetrahydrodipicolinate + H2O + H(+)
- DapB, 4-hydroxy-tetrahydrodipicolinate reductase (COG0289; EC 1.17.1.8): AWC36_RS22910 (WP_095835565.1, 273 aa)
  (1) (S)-2,3,4,5-tetrahydrodipicolinate + NAD(+) + H2O = (2S,4S)-4-hydroxy-2,3,4,5-tetrahydrodipicolinate + NADH + H(+). (2) (S)-2,3,4,5-tetrahydrodipicolinate + NADP(+) + H2O = (2S,4S)-4-hydroxy-2,3,4,5-tetrahydrodipicolinate + NADPH + H(+)
- DapD, Tetrahydrodipicolinate N-succinyltransferase (COG2171; EC 2.3.1.117): AWC36_RS13710 (WP_048635908.1, 275 aa)
  (S)-2,3,4,5-tetrahydrodipicolinate + succinyl-CoA + H2O = (S)-2-succinylamino-6-oxoheptanedioate + CoA
- AbgB, N-acetyldiaminopimelate deacetylase (COG1473; EC 3.5.1.47): AWC36_RS03855 (WP_095833633.1, 385 aa), AWC36_RS06390 (WP_095833941.1, 379 aa), AWC36_RS06455 (WP_095833953.1, 405 aa), AWC36_RS10345 (WP_095835775.1, 367 aa), AWC36_RS11285 (WP_220701787.1, 397 aa), AWC36_RS13500 (WP_095834663.1, 475 aa), AWC36_RS20535 (WP_048637097.1, 385 aa), AWC36_RS21225 (WP_048637212.1, 484 aa)
  N-acetyl-(2S,6S)-2,6-diaminopimelate + H2O = (2S,6S)-2,6-diaminopimelate + acetate
- DapF, Diaminopimelate epimerase (COG0253; EC 5.1.1.7): AWC36_RS20620 (WP_095835345.1, 274 aa)
  (2S,6S)-2,6-diaminopimelate = meso-2,6-diaminopimelate
- LysA, Diaminopimelate decarboxylase (COG0019; EC 4.1.1.20): AWC36_RS00090 (WP_095833224.1, 420 aa)
  meso-2,6-diaminopimelate + H(+) = L-lysine + CO2
- ARO8, 2-aminoadipate aminotransferase (COG1167; EC 2.6.1.39): AWC36_RS01740 (WP_095835699.1, 486 aa), AWC36_RS03760 (WP_095833622.1, 467 aa), AWC36_RS06120 (WP_048638619.1, 474 aa), AWC36_RS07100 (WP_095834016.1, 407 aa), AWC36_RS07275 (WP_048638799.1, 493 aa), AWC36_RS08820 (WP_095834179.1, 475 aa), AWC36_RS14845 (WP_095834808.1, 443 aa), AWC36_RS17535 (WP_048636580.1, 472 aa), AWC36_RS17980 (WP_095835097.1, 395 aa), AWC36_RS19390 (WP_095835850.1, 498 aa)
  L-2-aminoadipate + 2-oxoglutarate = 2-oxoadipate + L-glutamate
- LysX, LysW-2-aminoadipate ligase (COG0189; EC 6.3.2.43): AWC36_RS09620 (WP_095834251.1, 298 aa), AWC36_RS22430 (WP_048637390.1, 319 aa)
  [amino-group carrier protein]-C-terminal-L-glutamate + L-2-aminoadipate + ATP = [amino-group carrier protein]-C-terminal-N-(1,4-dicarboxybutan-1-yl)-L-glutamine + ADP + phosphate + H(+)
Not found in this genome: Lys2b (COG3320), Saccharopine reductase (COG1748)
